Organism: Petrocella atlantisensis. Proteins placed by automatic annotation (unreviewed entries).

Member: D-alanine--D-alanine ligase (EC 6.3.2.4). Genes: ddl (PATL70BA_3035, A0A3P7P5X9), ddlA (PATL70BA_3151, A0A3P7S369)
  2 D-alanine + ATP = D-alanyl-D-alanine + ADP + phosphate + H(+) [RHEA:11224]
Member: UDP-N-acetylmuramate dehydrogenase (EC 1.3.1.98). Genes: murB (PATL70BA_1500, A0A3P7NWP4)
  UDP-N-acetyl-alpha-D-muramate + NADP(+) = UDP-N-acetyl-3-O-(1-carboxyvinyl)-alpha-D-glucosamine + NADPH + H(+) [RHEA:12248]
Member: UDP-N-acetylmuramoyl-L-alanine--D-glutamate ligase (EC 6.3.2.9). Genes: murD (PATL70BA_0973, A0A3P7S244)
  UDP-N-acetyl-alpha-D-muramoyl-L-alanine + D-glutamate + ATP = UDP-N-acetyl-alpha-D-muramoyl-L-alanyl-D-glutamate + ADP + phosphate + H(+) [RHEA:16429]
Member: UDP-N-acetylglucosamine 1-carboxyvinyltransferase (EC 2.5.1.7). Genes: murAB (PATL70BA_2166, A0A3P7NXW8)
  phosphoenolpyruvate + UDP-N-acetyl-alpha-D-glucosamine = UDP-N-acetyl-3-O-(1-carboxyvinyl)-alpha-D-glucosamine + phosphate [RHEA:18681]
Member: UDP-N-acetylmuramate--L-alanine ligase (EC 6.3.2.8). Genes: murC (PATL70BA_1693, A0A3P7PWG2)
  UDP-N-acetyl-alpha-D-muramate + L-alanine + ATP = UDP-N-acetyl-alpha-D-muramoyl-L-alanine + ADP + phosphate + H(+) [RHEA:23372]
Member: UDP-N-acetylmuramoyl-L-alanyl-D-glutamate--2,6-diaminopimelate ligase (EC 6.3.2.13). Genes: murE (PATL70BA_0488, A0A3P7P7Z8)
  UDP-N-acetyl-alpha-D-muramoyl-L-alanyl-D-glutamate + meso-2,6-diaminopimelate + ATP = UDP-N-acetyl-alpha-D-muramoyl-L-alanyl-gamma-D-glutamyl-meso-2,6-diaminopimelate + ADP + phosphate + H(+) [RHEA:23676]
Member: peptidoglycan glycosyltransferase (EC 2.4.99.28). Genes: PATL70BA_0675 (A0A3P7NYZ8), PATL70BA_2540 (A0A3P7PHQ1)
  [GlcNAc-(1->4)-Mur2Ac(oyl-L-Ala-gamma-D-Glu-L-Lys-D-Ala-D-Ala)](n)-di-trans,octa-cis-undecaprenyl diphosphate + beta-D-GlcNAc-(1->4)-Mur2Ac(oyl-L-Ala-gamma-D-Glu-L-Lys-D-Ala-D-Ala)-di-trans,octa-cis-undecaprenyl diphosphate = [GlcNAc-(1->4)-Mur2Ac(oyl-L-Ala-gamma-D-Glu-L-Lys-D-Ala-D-Ala)](n+1)-di-trans,octa-cis-undecaprenyl diphosphate + di-trans,octa-cis-undecaprenyl diphosphate + H(+) [RHEA:23708]
Member: UDP-N-acetylmuramoyl-tripeptide--D-alanyl-D-alanine ligase (EC 6.3.2.10). Genes: murF (PATL70BA_0487, A0A3P7RTZ6)
  D-alanyl-D-alanine + UDP-N-acetyl-alpha-D-muramoyl-L-alanyl-gamma-D-glutamyl-meso-2,6-diaminopimelate + ATP = UDP-N-acetyl-alpha-D-muramoyl-L-alanyl-gamma-D-glutamyl-meso-2,6-diaminopimeloyl-D-alanyl-D-alanine + ADP + phosphate + H(+) [RHEA:28374]
Member: phospho-N-acetylmuramoyl-pentapeptide-transferase (EC 2.7.8.13). Genes: mraY (PATL70BA_0486, A0A3P7PSZ2)
  UDP-N-acetyl-alpha-D-muramoyl-L-alanyl-gamma-D-glutamyl-meso-2,6-diaminopimeloyl-D-alanyl-D-alanine + di-trans,octa-cis-undecaprenyl phosphate = di-trans,octa-cis-undecaprenyl diphospho-N-acetyl-alpha-D-muramoyl-L-alanyl-D-glutamyl-meso-2,6-diaminopimeloyl-D-alanyl-D-alanine + UMP [RHEA:28386]
Member: undecaprenyldiphospho-muramoylpentapeptide beta-N-acetylglucosaminyltransferase (EC 2.4.1.227). Genes: murG (PATL70BA_1654, A0A3P7PWB8)
  di-trans,octa-cis-undecaprenyl diphospho-N-acetyl-alpha-D-muramoyl-L-alanyl-D-glutamyl-meso-2,6-diaminopimeloyl-D-alanyl-D-alanine + UDP-N-acetyl-alpha-D-glucosamine = di-trans,octa-cis-undecaprenyl diphospho-[N-acetyl-alpha-D-glucosaminyl-(1->4)]-N-acetyl-alpha-D-muramoyl-L-alanyl-D-glutamyl-meso-2,6-diaminopimeloyl-D-alanyl-D-alanine + UDP + H(+) [RHEA:31227]
Member: UDP-N-acetyl-alpha-D-muramoyl-L-alanyl-L-glutamate epimerase (EC 5.1.1.23). Genes: murL (PATL70BA_0974, A0A3P7NZV6)
  UDP-N-acetyl-alpha-D-muramoyl-L-alanyl-L-glutamate + ATP + H2O = UDP-N-acetyl-alpha-D-muramoyl-L-alanyl-D-glutamate + AMP + diphosphate + H(+) [RHEA:58812]

Pathway: peptidoglycan biosynthesis (cell wall biogenesis) in Petrocella atlantisensis.
